Organism: Gemmobacter megaterium. Proteins placed by automatic annotation (unreviewed entries).

Sub-pathway: phosphatidylethanolamine from CDP-diacylglycerol
Step 2 of 2: phosphatidylserine decarboxylase (EC 4.1.1.65). Genes: psd (SAMN05421774_10417, A0A1N7NNV2)
  a 1,2-diacyl-sn-glycero-3-phospho-L-serine + H(+) = a 1,2-diacyl-sn-glycero-3-phosphoethanolamine + CO2 [RHEA:20828]

Pathway: phosphatidylethanolamine biosynthesis (phospholipid metabolism) in Gemmobacter megaterium.
